A KEGG organism pathway
Organism: Bacillus aquiflavi (Prokaryotes > Bacteria > Bacilli > Bacillus)
Projected from a reference pathway through KEGG orthologs, so not all of it need apply to this organism.
Only part of this genome's gene assignments is listed here.

[Reaction sequence 1]
1) GTP => (8S)-3',8-Cyclo-7,8-dihydroguanosine 5'-triphosphate. GTP + S-Adenosyl-L-methionine + Reduced acceptor <=> (8S)-3',8-Cyclo-7,8-dihydroguanosine 5'-triphosphate + 5'-Deoxyadenosine + L-Methionine + Acceptor (R09394, EC 4.1.99.22). Catalysed by GTP 3',8-cyclase: moaA (K6959_03950).
2) (8S)-3',8-Cyclo-7,8-dihydroguanosine 5'-triphosphate => Precursor Z. (8S)-3',8-Cyclo-7,8-dihydroguanosine 5'-triphosphate + H2O <=> Precursor Z + Diphosphate (R11372, EC 4.6.1.17). Catalysed by cyclic pyranopterin monophosphate synthase: moaC (K6959_00370).
3) Precursor Z => Molybdopterin. Precursor Z + 2 Thiocarboxy-[sulfur-carrier protein] <=> Molybdopterin + 2 Sulfur-carrier protein (R09395, EC 2.8.1.12). Catalysed by molybdopterin synthase catalytic subunit: K6959_15490.
4) Molybdopterin => Adenylated molybdopterin. ATP + Molybdopterin <=> Diphosphate + Adenylated molybdopterin (R09726, EC 2.7.7.75). Catalysed by molybdopterin adenylyltransferase: K6959_12875.
5) Adenylated molybdopterin => Molybdoenzyme molybdenum cofactor. Adenylated molybdopterin + Molybdate <=> Molybdoenzyme molybdenum cofactor + AMP + H2O (R09735, EC 2.10.1.1). Catalysed by molybdopterin molybdotransferase: K6959_03955.

[Reaction sequence 2 (genes listed for only part of it)]
1) GTP => Formamidopyrimidine nucleoside triphosphate. GTP + H2O <=> Formamidopyrimidine nucleoside triphosphate (R00428, EC 3.5.4.16). Catalysed by GTP cyclohydrolase IA: folE (K6959_09920); GTP cyclohydrolase IB: folE2 (K6959_00580).
2) Formamidopyrimidine nucleoside triphosphate => 2,5-Diaminopyrimidine nucleoside triphosphate. Formamidopyrimidine nucleoside triphosphate + H2O <=> 2,5-Diaminopyrimidine nucleoside triphosphate + Formate (R05046, EC 3.5.4.16). Catalysed by GTP cyclohydrolase IA: folE; GTP cyclohydrolase IB: folE2.
3) 2,5-Diaminopyrimidine nucleoside triphosphate <=> 2,5-Diamino-6-(5'-triphosphoryl-3',4'-trihydroxy-2'-oxopentyl)-amino-4-oxopyrimidine (R05048, EC 3.5.4.16). Catalysed by GTP cyclohydrolase IA: folE; GTP cyclohydrolase IB: folE2.
4) 2,5-Diamino-6-(5'-triphosphoryl-3',4'-trihydroxy-2'-oxopentyl)-amino-4-oxopyrimidine => 7,8-Dihydroneopterin 3'-triphosphate. 7,8-Dihydroneopterin 3'-triphosphate + H2O <=> 2,5-Diamino-6-(5'-triphosphoryl-3',4'-trihydroxy-2'-oxopentyl)-amino-4-oxopyrimidine (R04639, EC 3.5.4.16). Catalysed by GTP cyclohydrolase IA: folE; GTP cyclohydrolase IB: folE2.
5) 7,8-Dihydroneopterin 3'-triphosphate => Dihydroneopterin phosphate. Reaction R04638.
6) Dihydroneopterin phosphate => 7,8-Dihydroneopterin. Reaction R04621.
7) 7,8-Dihydroneopterin => 6-(Hydroxymethyl)-7,8-dihydropterin. Reaction R03504.
8) 6-(Hydroxymethyl)-7,8-dihydropterin => 6-Hydroxymethyl-7,8-dihydropterin diphosphate. ATP + 6-(Hydroxymethyl)-7,8-dihydropterin <=> AMP + 6-Hydroxymethyl-7,8-dihydropterin diphosphate (R03503, EC 2.7.6.3). Catalysed by 2-amino-4-hydroxy-6-hydroxymethyldihydropteridine diphosphokinase: folK (K6959_17165).
9) From the product of step 7: 6-(Hydroxymethyl)-7,8-dihydropterin => Dihydropteroate. Reaction R03066.
10) From the product of step 8: 6-Hydroxymethyl-7,8-dihydropterin diphosphate => Dihydropteroate. Reaction R03067.
11) Dihydropteroate => Dihydrofolate. ATP + Dihydropteroate + L-Glutamate <=> ADP + Orthophosphate + Dihydrofolate (R02237, EC 6.3.2.12, 6.3.2.17). Catalysed by dihydrofolate synthase / folylpolyglutamate synthase: K6959_12045.
12) Dihydrofolate <=> Tetrahydrofolate. Tetrahydrofolate + NAD+ <=> Dihydrofolate + NADH + H+ (R00936, EC 1.5.1.3). Catalysed by dihydrofolate reductase: K6959_09235. Alternatively: Tetrahydrofolate + NADP+ <=> Dihydrofolate + NADPH + H+ (R00939, EC 1.5.1.3). Catalysed by dihydrofolate reductase: K6959_09235.

[Further reactions]
* GTP => 2,5-Diamino-6-(5-phospho-D-ribosylamino)pyrimidin-4(3H)-one. GTP + 4 H2O <=> Formate + 2,5-Diamino-6-(5-phospho-D-ribosylamino)pyrimidin-4(3H)-one + 2 Orthophosphate (R00425, EC 3.5.4.25). Catalysed by 3,4-dihydroxy 2-butanone 4-phosphate synthase / GTP cyclohydrolase II: K6959_07790.
* Dihydrofolate <=> Folate. Dihydrofolate + NAD+ <=> Folate + NADH + H+ (R02235, EC 1.5.1.3). Catalysed by dihydrofolate reductase: K6959_09235.
* Folate => Tetrahydrofolate. Tetrahydrofolate + 2 NAD+ <=> Folate + 2 NADH + 2 H+ (R00937, EC 1.5.1.3). Catalysed by dihydrofolate reductase: K6959_09235.
* Tetrahydrofolate <=> THF-L-glutamate. ATP + Tetrahydrofolate + L-Glutamate <=> ADP + Orthophosphate + THF-L-glutamate (R00942, EC 6.3.2.17). Catalysed by dihydrofolate synthase / folylpolyglutamate synthase: K6959_12045.
* Folate => Tetrahydrofolate. Tetrahydrofolate + 2 NADP+ <=> Folate + 2 NADPH + 2 H+ (R00940, EC 1.5.1.3). Catalysed by dihydrofolate reductase: K6959_09235.
* Dihydrofolate <=> Folate. Dihydrofolate + NADP+ <=> Folate + NADPH + H+ (R02236, EC 1.5.1.3). Catalysed by dihydrofolate reductase: K6959_09235.
* 7,8-Dihydrobiopterin => Tetrahydrobiopterin. Tetrahydrobiopterin + NADP+ <=> 7,8-Dihydrobiopterin + NADPH + H+ (R11765, EC 1.5.1.3). Catalysed by dihydrofolate reductase: K6959_09235.
* Chorismate => 4-Amino-4-deoxychorismate. Chorismate + L-Glutamine <=> 4-Amino-4-deoxychorismate + L-Glutamate (R01716, EC 2.6.1.85). Catalysed by para-aminobenzoate synthetase / 4-amino-4-deoxychorismate lyase: K6959_15135.
* 4-Amino-4-deoxychorismate => 4-Aminobenzoate. 4-Amino-4-deoxychorismate <=> 4-Aminobenzoate + Pyruvate (R05553, EC 4.1.3.38). Catalysed by para-aminobenzoate synthetase / 4-amino-4-deoxychorismate lyase: K6959_15135.
* THF-polyglutamate <=> THF-polyglutamate. ATP + THF-polyglutamate(n) + L-Glutamate <=> ADP + Orthophosphate + THF-polyglutamate(n+1) (R04241, EC 6.3.2.17). Catalysed by dihydrofolate synthase / folylpolyglutamate synthase: K6959_12045.

This pathway is Folate biosynthesis - Bacillus aquiflavi.
KEGG pathway baqu00790
Class: Metabolism > Metabolism of cofactors and vitamins

[Modules complete in this genome]
* Molybdenum cofactor biosynthesis, GTP => molybdenum cofactor (M00880)
